One subsystem of EMBL GEMs Hymenobacter swuensis DY53, a genome-scale metabolic model of Hymenobacter swuensis DY53: 5 reactions and 7 genes.
The model file names no subsystems; reactions are grouped by the subsystem or pathway that their identifiers have in BiGG, VMH, KEGG or MetaCyc, so a group may be only a fragment of its pathway.

- Isocitrate → Glyoxylate + Succinate in the cytosol. Isocitrate lyase (EC 4.1.3.1), encoded by WP_044002851.1.
- L-Malate + NADP+ → CO2 + NADPH + Pyruvate in the cytosol. Malic enzyme (NADP) (EC 1.1.1.40), encoded by WP_044005186.1.
- H2O + Diphosphate → H+ + 2 Phosphate in the cytosol. Inorganic diphosphatase (EC 3.6.1.1), encoded by WP_044000804.1 or WP_044001964.1 or WP_081768492.1.
- H2O + Inorganic triphosphate → H+ + Phosphate + Diphosphate in the cytosol. Inorganic triphosphatase (EC 3.6.1.25), encoded by WP_044001964.1 or WP_081768492.1.
- ATP + Oxaloacetate → ADP + CO2 + Phosphoenolpyruvate in the cytosol. Phosphoenolpyruvate carboxykinase (EC 4.1.1.49), encoded by WP_044002291.1 or WP_044002579.1.

Genes: WP_044002851.1, WP_044005186.1, WP_044000804.1, WP_044001964.1, WP_081768492.1, WP_044002291.1, WP_044002579.1

Subsystem: Anaplerotic Reactions